Organism: Oceanimonas doudoroffii. Proteins placed by automatic annotation (unreviewed entries).

Sub-pathway: menaquinol from 1,4-dihydroxy-2-naphthoate
Step 2 of 2: demethylmenaquinone methyltransferase (EC 2.1.1.163); 2-methoxy-6-polyprenyl-1,4-benzoquinol methylase (EC 2.1.1.201). Genes: ubiE (B6S08_14320, A0A233RC07)
  a 2-demethylmenaquinol + S-adenosyl-L-methionine = a menaquinol + S-adenosyl-L-homocysteine + H(+) [RHEA:42640]
  a 2-methoxy-6-(all-trans-polyprenyl)benzene-1,4-diol + S-adenosyl-L-methionine = a 5-methoxy-2-methyl-3-(all-trans-polyprenyl)benzene-1,4-diol + S-adenosyl-L-homocysteine + H(+) [RHEA:28286]

Pathway: menaquinone biosynthesis (quinol/quinone metabolism) in Oceanimonas doudoroffii.
